Amino acid metabolism > degradation > arginine > urease accessory protein activities > urease accessory protein (ureD)
Saccharum spontaneum, MapMan bin assignment (PLAZA 5.0)

Identifier: 4.2.1.3.1
Parent bin: Amino acid metabolism > degradation > arginine > urease accessory protein activities

Genes assigned to this bin (2):
- Sspon.04G0017310-1A
- Sspon.04G0037430-1D
